# C5-Branched dibasic acid metabolism - Shewanella putrefaciens CN-32
KEGG pathway spc00660
Organism: Shewanella putrefaciens CN-32 (Prokaryotes > Bacteria > other Gammaproteobacteria > Shewanella)
Derived from the reference map by orthology, which does not show that the pathway is active here.
Class: Metabolism > Carbohydrate metabolism

## Isoleucine biosynthesis, pyruvate => 2-oxobutanoate (module M00535, partly present)
1. Pyruvate => (R)-2-Methylmalate. Reaction R07399. No gene is listed for this step.
2. (R)-2-Methylmalate <=> 2-Methylmaleate. (R)-2-Methylmalate <=> 2-Methylmaleate + H2O (R03896, EC 4.2.1.35). Catalysed by 3-isopropylmalate/(R)-2-methylmalate dehydratase large subunit: Sputcn32_0473; 3-isopropylmalate/(R)-2-methylmalate dehydratase small subunit: Sputcn32_0474.
3. 2-Methylmaleate <=> D-erythro-3-Methylmalate. 2-Methylmaleate + H2O <=> D-erythro-3-Methylmalate (R03898, EC 4.2.1.35). Catalysed by 3-isopropylmalate/(R)-2-methylmalate dehydratase large subunit: Sputcn32_0473; 3-isopropylmalate/(R)-2-methylmalate dehydratase small subunit: Sputcn32_0474.
4. D-erythro-3-Methylmalate <=> 2-Oxobutanoate. 2-Oxobutanoate + CO2 + NADH + H+ <=> D-erythro-3-Methylmalate + NAD+ (R00994, EC 1.1.1.85). Catalysed by 3-isopropylmalate dehydrogenase: Sputcn32_0472.

## Further reactions
* Pyruvate => (S)-2-Acetolactate. (S)-2-Acetolactate + CO2 <=> 2 Pyruvate (R00226, EC 2.2.1.6). Catalysed by acetolactate synthase I/II/III large subunit: Sputcn32_2138, Sputcn32_3614; acetolactate synthase I/III small subunit: Sputcn32_2139; acetolactate synthase II small subunit: Sputcn32_3613.
* Itaconate <=> Itaconyl-CoA. ATP + Itaconate + CoA <=> ADP + Orthophosphate + Itaconyl-CoA (R02404, EC 6.2.1.5). Catalysed by succinyl-CoA synthetase alpha subunit: Sputcn32_2266; succinyl-CoA synthetase beta subunit: Sputcn32_2267.
